Organism: Avibacterium paragallinarum FARPER-174, genome GCF_003864155.1 (Gammaproteobacteria); 3 of 4 orthologous groups of one pathway present.

- FhaC, Two-partner (type Vb) secretion system  protein, HlyB/FhaC/ShlB/HecB family (COG2831): EIA51_RS02970 (WP_124994801.1, 567 aa), EIA51_RS08980 (WP_233570695.1, 586 aa)
- TamB, Autotransporter translocation and assembly protein TamB (COG2911): EIA51_RS10680 (WP_081637517.1, 1317 aa)
- Hia, Type Vc autotransporter adhesin, Ata/Hia family (COG5295): EIA51_RS03800 (WP_124994807.1, 3424 aa), EIA51_RS05120 (WP_124994819.1, 168 aa), EIA51_RS06320 (WP_124994828.1, 6962 aa), EIA51_RS08310 (WP_158609867.1, 2040 aa), EIA51_RS08995 (WP_035685334.1, 1392 aa)
Not found in this genome: EstA (COG5571)

Pathway or system: Type V secretion system.
